One subsystem of EMBL GEMs Marinobacter daqiaonensis CGMCC 1 9167, a genome-scale metabolic model of Marinobacter daqiaonensis CGMCC 1 9167: 125 reactions and 119 genes.
The model file names no subsystems; reactions are grouped by the subsystem or pathway that their identifiers have in BiGG, VMH, KEGG or MetaCyc, so a group may be only a fragment of its pathway.

- 4-amino-4-deoxychorismate → 4-Aminobenzoate + H+ + Pyruvate in the cytosol. 4-aminobenzoate synthase (EC 4.1.3.38), encoded by WP_092009157.1 or WP_092009159.1.
- 4-Aminobenzoate + 6-hydroxymethyl-dihydropterin pyrophosphate → Dihydropteroate + Diphosphate in the cytosol. Dihydropteroate synthase (EC 2.5.1.15), encoded by WP_092010512.1.
- ATP + Dihydropteroate + L-Glutamate → ADP + 7,8-Dihydrofolate + H+ + Phosphate in the cytosol. Dihydrofolate synthase (EC 6.3.2.17), encoded by WP_092008740.1.
- 7,8-Dihydrofolate + H+ + NADPH ⇌ NADP+ + 5,6,7,8-Tetrahydrofolate in the cytosol. Dihydrofolate reductase (EC 1.5.1.3), encoded by WP_092014985.1.
- Glyceraldehyde 3-phosphate + H+ + Pyruvate → CO2 + 1-deoxy-D-xylulose 5-phosphate in the cytosol. 1-deoxy-D-xylulose 5-phosphate synthase (EC 2.2.1.7), encoded by WP_092013859.1.
- 1-deoxy-D-xylulose 5-phosphate + H+ + NADPH → 2-C-methyl-D-erythritol 4-phosphate + NADP+ in the cytosol. 1-deoxy-D-xylulose reductoisomerase (EC 1.1.1.267), encoded by WP_092009404.1.
- 2-C-methyl-D-erythritol 4-phosphate + CTP + H+ → 4-(cytidine 5'-diphospho)-2-C-methyl-D-erythritol + Diphosphate in the cytosol. 2-C-methyl-D-erythritol 4-phosphate cytidylyltransferase (EC 2.7.7.60), encoded by WP_092008305.1.
- 4-(cytidine 5'-diphospho)-2-C-methyl-D-erythritol + ATP → 2-phospho-4-(cytidine 5'-diphospho)-2-C-methyl-D-erythritol + ADP + H+ in the cytosol. 4-(cytidine 5'-diphospho)-2-C-methyl-D-erythritol kinase (EC 2.7.1.148), encoded by WP_092014046.1.
- 2-phospho-4-(cytidine 5'-diphospho)-2-C-methyl-D-erythritol → 2-C-methyl-D-erythritol 2,4-cyclodiphosphate + CMP in the cytosol. 2-C-methyl-D-erythritol 2,4-cyclodiphosphate synthase (EC 4.6.1.12), encoded by WP_092008306.1.
- 1-deoxy-D-xylulose 5-phosphate + NAD+ + O-Phospho-4-hydroxy-L-threonine → CO2 + H+ + 2 H2O + NADH + Pyridoxine 5'-phosphate + Phosphate in the cytosol. Pyridoxine 5'-phosphate synthase, encoded by WP_092014227.1 and WP_092015604.1.
- O2 + Pyridoxine 5'-phosphate → Hydrogen peroxide + Pyridoxal 5'-phosphate in the cytosol. Pyridoxine 5'-phosphate oxidase (EC 1.4.3.5), encoded by WP_092009653.1 or WP_092012583.1.
- D-Alanine + Pyridoxal 5'-phosphate → Pyridoxamine 5'-phosphate + Pyruvate in the cytosol. D-alanine transaminase, encoded by WP_092016405.1.
- H2O + O2 + Pyridoxamine 5'-phosphate → Hydrogen peroxide + Ammonium + Pyridoxal 5'-phosphate in the cytosol. Pyridoxamine 5'-phosphate oxidase (EC 1.4.3.5), encoded by WP_092009653.1 or WP_092012583.1.
- L-Alanine + Pyridoxal 5'-phosphate → Pyridoxamine 5'-phosphate + Pyruvate in the cytosol. Alanine transaminase, encoded by WP_092016405.1.
- ATP + L-Cysteine + 1-deoxy-D-xylulose 5-phosphate + L-Tyrosine → 4-Methyl-5-(2-phosphoethyl)-thiazole + L-Alanine + AMP + CO2 + H+ + H2O + Diphosphate + 4-Hydroxy-benzyl alcohol in the cytosol. Thiazole phosphate synthesis, encoded by WP_092016422.1.
- 2-Methyl-4-amino-5-hydroxymethylpyrimidine diphosphate + 4-Methyl-5-(2-phosphoethyl)-thiazole + H+ → Diphosphate + Thiamin monophosphate in the cytosol. Thiamine-phosphate diphosphorylase (EC 2.5.1.3), encoded by WP_092015968.1.
- ATP + Thiamin monophosphate → ADP + Thiamine diphosphate in the cytosol. Thiamine-phosphate kinase (EC 2.7.4.16), encoded by WP_092015331.1 or WP_092016422.1.
- H2O + Thiamine diphosphate → H+ + Phosphate + Thiamin monophosphate in the cytosol. Thiamin pyrophosphatase (EC 3.6.1.15), encoded by WP_092009018.1.
- ATP + Dehydroglycine + 1-deoxy-D-xylulose 5-phosphate + H+ + IscS with bound sulfur + NADPH → 4-Methyl-5-(2-phosphoethyl)-thiazole + AMP + CO2 + 2 H2O + IscS sulfur acceptor protein + NADP+ + Diphosphate in the cytosol. Thiazole phosphate synthesis, no gene assigned.
- L-Cysteine + IscS sulfur acceptor protein → L-Alanine + IscS with bound sulfur in the cytosol. ISC Cysteine desulfuration, encoded by WP_092008481.1.
- IscS with bound sulfur + MoaD Protein with bound AMP + NADH → AMP + IscS sulfur acceptor protein + MoaD Protein with thiocarboxylate + NAD+ in the cytosol. MoaD sulfuration (nadh, assumed), encoded by WP_092008481.1 and WP_092010925.1.
- Cyclic pyranopterin monophosphate + Cu2+ + 2 MoaD Protein with thiocarboxylate → 5 H+ + 2 MoaD Protein with carboxylate + Molybdopterin in the cytosol. Molybdopterin synthase, encoded by WP_092010925.1 and WP_092013500.1.
- ATP + H+ + MoaD Protein with carboxylate → MoaD Protein with bound AMP + Diphosphate in the cytosol. Molybdopterin synthase sulfurylase, encoded by WP_092014063.1.
- ATP + H+ + Molybdopterin → Adenylated molybdopterin + Diphosphate in the cytosol. Molybdopterin adenylyltransferase (EC 2.7.7.75), encoded by WP_092010919.1.
- Molybdenum cofactor + Adenylated molybdopterin → AMP + Bis-molybdenum cofactor + Cu2+ in the cytosol. Bis-molybdenum cofactor synthase, encoded by WP_092010922.1.
- Bis-molybdenum cofactor + GTP + H+ → Bis-molybdopterin mono-guanine dinucleotide + Diphosphate in the cytosol. Bis-molybdopterin guanine dinucleotide synthase (single GDP), encoded by WP_092013503.1.
- Bis-molybdopterin mono-guanine dinucleotide + GTP + H+ → Bis-molybdopterin guanine dinucleotide + Diphosphate in the cytosol. Bis-molybdopterin guanine dinucleotide synthase, encoded by WP_092013503.1.
- 2 H+ + Molybdate + Adenylated molybdopterin → AMP + Cu2+ + H2O + Molybdenum cofactor in the cytosol. Molybdenum cofactor synthase, encoded by WP_092010922.1.
- 2-Demethylmenaquinol 8 + S-Adenosyl-L-methionine → S-Adenosyl-L-homocysteine + H+ + Menaquinol 8 in the cytosol. S-adenosylmethione:2-demthylmenaquinole methyltransferase (menaquinone 8) (EC 2.1.1.163), encoded by WP_092008661.1 or WP_092010771.1.
- 5-amino-1-(5-phospho-D-ribosyl)imidazole + H2O + NAD+ → 4-Amino-2-methyl-5-phosphomethylpyrimidine + 2 Formate + 3 H+ + NADH in the cytosol. 4-amino-2-methyl-5-phosphomethylpyrimidine synthetase, encoded by WP_092016313.1.
- 4-Amino-2-methyl-5-phosphomethylpyrimidine + ATP → 2-Methyl-4-amino-5-hydroxymethylpyrimidine diphosphate + ADP in the cytosol. Phosphomethylpyrimidine kinase (EC 2.7.4.7), encoded by WP_092015968.1 or WP_092016092.1.
- 2-Methyl-4-amino-5-hydroxymethylpyrimidine diphosphate + H2O → 4-Amino-2-methyl-5-phosphomethylpyrimidine + H+ + Phosphate in the cytosol. 2-Methyl-4-amino-5-hydroxymethylpyrimidine diphosphatase, encoded by WP_092009018.1.
- L-Aspartate + H+ → Beta-Alanine + CO2 in the cytosol. Aspartate 1-decarboxylase (EC 4.1.1.15), encoded by WP_092015482.1.
- Beta-Alanine + ATP + (R)-Pantoate → AMP + H+ + (R)-Pantothenate + Diphosphate in the cytosol. Pantothenate synthase (EC 6.3.2.1), encoded by WP_092015916.1.
- ATP + (R)-Pantothenate → D-4'-Phosphopantothenate + ADP + H+ in the cytosol. Pantothenate kinase (EC 2.7.1.33), encoded by WP_092016599.1.
- D-4'-Phosphopantothenate + CTP + L-Cysteine → N-((R)-4-Phosphopantothenoyl)-L-cysteine + CMP + H+ + Diphosphate in the cytosol. Phosphopantothenate-cysteine ligase (EC 6.3.2.5), encoded by WP_092015521.1.
- N-((R)-4-Phosphopantothenoyl)-L-cysteine + H+ → CO2 + Pantetheine 4'-phosphate in the cytosol. Phosphopantothenoylcysteine decarboxylase (EC 4.1.1.36), encoded by WP_092015521.1.
- ATP + H+ + Pantetheine 4'-phosphate → Dephospho-CoA + Diphosphate in the cytosol. Pantetheine-phosphate adenylyltransferase (EC 2.7.7.3), encoded by WP_092015501.1.
- ATP + Dephospho-CoA → ADP + CoA + H+ in the cytosol. Dephospho-CoA kinase (EC 2.7.1.24), encoded by WP_092009520.1.
- L-Aspartate + O2 → H+ + Hydrogen peroxide + Iminoaspartate in the cytosol. L-aspartate oxidase (EC 1.4.3.16), encoded by WP_092014197.1.
- Dihydroxyacetone phosphate + Iminoaspartate → 2 H2O + Phosphate + Quinolinate in the cytosol. Quinolinate synthase (EC 2.5.1.72), encoded by WP_092008907.1.
- 2 H+ + 5-Phospho-alpha-D-ribose 1-diphosphate + Quinolinate → CO2 + Nicotinate D-ribonucleotide + Diphosphate in the cytosol. Nicotinate-nucleotide diphosphorylase (carboxylating) (EC 2.4.2.19), encoded by WP_092008331.1.
- L-Cysteine + Dethiobiotin → L-Alanine + Biotin + 2 H+ in the cytosol. Biotin synthase (ala-L producing), encoded by WP_092009622.1.
- Dethiobiotin + 2 Sulfur ⇌ Biotin + Hydrogen sulfide in the cytosol. Biotin synthase (EC 2.8.1.6), no gene assigned.
- S-Adenosyl-L-methionine + Dethiobiotin + Sulfur → Biotin + 5'-Deoxyadenosine + H+ + L-Methionine in the cytosol. Biotin synthase (EC 2.8.1.6), encoded by WP_092009622.1.
- 5'-Deoxyadenosine + H2O → 5'-deoxyribose + Adenine in the cytosol. 5'-deoxyadenosine nuclosidase, no gene assigned.
- Chorismate → 4-Hydroxybenzoate + Pyruvate in the cytosol. Chorismate pyruvate lyase (EC 4.1.3.40), encoded by WP_092015455.1.
- 4-Hydroxybenzoate + All-trans-Octaprenyl diphosphate → 3-Octaprenyl-4-hydroxybenzoate + Diphosphate in the cytosol. Hydroxybenzoate octaprenyltransferase (EC 2.5.1.39), encoded by WP_092015452.1.
- 3-Octaprenyl-4-hydroxybenzoate + H+ → 2-Octaprenylphenol + CO2 in the cytosol. Octaprenyl-hydroxybenzoate decarboxylase (EC 4.1.1.98), encoded by WP_092010913.1.
- 2-Octaprenylphenol + 0.5 O2 → 2-Octaprenyl-6-hydroxyphenol in the cytosol. 2-Octaprenylphenol hydroxylase, encoded by WP_092010777.1.
- GTP + H2O → Cyclic pyranopterin monophosphate + Diphosphate in the cytosol. Cyclic pyranopterin monophosphate synthase (EC 4.1.99.18), encoded by WP_092010702.1 and WP_092013853.1.
- D-Ribulose 5-phosphate → 3,4-dihydroxy-2-butanone 4-phosphate + Formate + H+ in the cytosol. 3,4-Dihydroxy-2-butanone-4-phosphate synthase (EC 4.1.99.12), encoded by WP_092016414.1.
- 4-(1-D-Ribitylamino)-5-aminouracil + 3,4-dihydroxy-2-butanone 4-phosphate → 6,7-Dimethyl-8-(1-D-ribityl)lumazine + 2 H2O + Phosphate in the cytosol. Riboflavin synthase (EC 2.5.1.78), encoded by WP_092009249.1 or WP_092016416.1.
- 2 6,7-Dimethyl-8-(1-D-ribityl)lumazine → 4-(1-D-Ribitylamino)-5-aminouracil + Riboflavin in the cytosol. Riboflavin synthase (EC 2.5.1.9), no gene assigned.
- ATP + Riboflavin → ADP + FMN + H+ in the cytosol. Riboflavin kinase (EC 2.7.1.26), encoded by WP_092016459.1.
- ATP + FMN + H+ → FAD + Diphosphate in the cytosol. FMN adenylyltransferase (EC 2.7.7.2), encoded by WP_092016459.1.
- FMN + H+ + NADPH → Reduced FMN + NADP+ in the cytosol. FMN reductase (EC 1.5.1.39), encoded by WP_092010910.1.
- H+ + 1-hydroxy-2-methyl-2-(E)-butenyl 4-diphosphate + NADH → Dimethylallyl diphosphate + H2O + NAD+ in the cytosol. 1-hydroxy-2-methyl-2-(E)-butenyl 4-diphosphate reductase (dmpp) (EC 1.17.1.2), encoded by WP_092008366.1.
- Dimethylallyl diphosphate + Isopentenyl diphosphate → Geranyl diphosphate + Diphosphate in the cytosol. Dimethylallyltranstransferase (EC 2.5.1.1), encoded by WP_092013862.1.
- Geranyl diphosphate + Isopentenyl diphosphate → Farnesyl diphosphate + Diphosphate in the cytosol. Geranyltranstransferase (EC 2.5.1.10), encoded by WP_092013862.1.
- Farnesyl diphosphate + H2O + Protoheme → Heme O + Diphosphate in the cytosol. Heme O synthase (EC 2.5.1.-), encoded by WP_092012335.1.
- Farnesyl diphosphate + 5 Isopentenyl diphosphate → All-trans-Octaprenyl diphosphate + 5 Diphosphate in the cytosol. Octaprenyl pyrophosphate synthase (EC 2.5.1.90), encoded by WP_092016437.1.
- 1,4-Dihydroxy-2-naphthoate + All-trans-Octaprenyl diphosphate → 2-Demethylmenaquinone 8 + CO2 + H+ + Diphosphate in the cytosol. 1,4-dihydroxy-2-naphthoate octaprenyltransferase, no gene assigned.
- 2-Demethylmenaquinone 8 + S-Adenosyl-L-methionine → S-Adenosyl-L-homocysteine + H+ + Menaquinone 8 in the cytosol. S-adenosylmethione:2-demethylmenaquinone methyltransferase, encoded by WP_092009188.1 or WP_092010771.1.
- Farnesyl diphosphate + 8 Isopentenyl diphosphate → 8 Diphosphate + Undecaprenyl diphosphate in the cytosol. Undecaprenyl diphosphate synthase (EC 2.5.1, 2.5.1.31, 2.5.1.), encoded by WP_092013323.1.
- D-Erythrose 4-phosphate + H2O + NAD+ ⇌ 4-Phospho-D-erythronate + 2 H+ + NADH in the cytosol. Erythrose 4-phosphate dehydrogenase (EC 1.2.1.72), encoded by WP_092010035.1 or WP_092015354.1.
- 4-Phospho-D-erythronate + NAD+ ⇌ H+ + NADH + 2-Oxo-3-hydroxy-4-phosphobutanoate in the cytosol. Erythronate 4-phosphate (4per) dehydrogenase (EC 1.1.1.290), encoded by WP_092009051.1.
- L-Glutamate + 2-Oxo-3-hydroxy-4-phosphobutanoate ⇌ 2-Oxoglutarate + O-Phospho-4-hydroxy-L-threonine in the cytosol. O-Phospho-4-hydroxy-L-threonine:2-oxoglutarate aminotransferase (EC 2.6.1.52), encoded by WP_092008362.1.
- H2O + O-Phospho-4-hydroxy-L-threonine → 4-Hydroxy-L-threonine + Phosphate in the cytosol. 4-Hydroxy-L-threonine synthase (EC 4.2.3.1), encoded by WP_092014176.1.
- FAD + H+ + NADH → FADH2 + NAD+ in the cytosol. FAD reductase (EC 1.5.1.45), encoded by WP_092010910.1.
- ATP + L-Cysteine + L-Glutamate → ADP + Gamma-L-Glutamyl-L-cysteine + H+ + Phosphate in the cytosol. Gamma-glutamylcysteine synthetase (EC 6.3.2.2), encoded by WP_092010951.1.
- ATP + Gamma-L-Glutamyl-L-cysteine + Glycine → ADP + Reduced glutathione + H+ + Phosphate in the cytosol. Glutathione synthetase (EC 6.3.2.3), encoded by WP_092011514.1.
- Formaldehyde + Reduced glutathione ⇌ Hydroxymethylglutathione in the cytosol. Formaldehyde glutathione ligase (spontaneous) (EC 4.4.1.22), spontaneous (no gene).
- Hydroxymethylglutathione + NAD+ ⇌ S-Formylglutathione + H+ + NADH in the cytosol. Formaldehyde dehydrogenase (EC 1.1.1, 1.1.1.284), encoded by WP_092010676.1.
- S-Formylglutathione + H2O → Formate + Reduced glutathione + H+ in the cytosol. S-Formylglutathione hydralase (EC 3.1.2.12), encoded by WP_092012665.1.
- Oxidized glutathione + H+ + NADPH ⇌ 2 Reduced glutathione + NADP+ in the cytosol. Glutathione oxidoreductase (EC 1.8.1.7), encoded by WP_092008571.1.
- Reduced glutathione + H2O → Cys-Gly + L-Glutamate in the periplasm. Glutathione hydralase (periplasmic) (EC 3.4.19, 3.4.19.13), encoded by WP_092008359.1.
- GTP + H2O → 2-Amino-4-hydroxy-6-(erythro-1,2,3-trihydroxypropyl)dihydropteridine triphosphate + Formate + H+ in the cytosol. GTP cyclohydrolase I (EC 3.5.4.16), encoded by WP_092011551.1.
- 2-Amino-4-hydroxy-6-(erythro-1,2,3-trihydroxypropyl)dihydropteridine triphosphate + H2O → Dihydroneopterin monophosphate + H+ + Diphosphate in the cytosol. Dihydroneopterin triphosphate pyrophosphatase (EC 3.6.1.67), encoded by WP_092008599.1 or WP_092008640.1 or WP_092013283.1 or WP_092013850.1 or WP_092016331.1.
- Dihydroneopterin monophosphate + H2O → Dihydroneopterin + Phosphate in the cytosol. Dihydroneopterin monophosphate dephosphorylase (EC 3.6.1.-), encoded by WP_092008599.1 or WP_092008640.1 or WP_092013283.1 or WP_092016331.1.
- Dihydroneopterin ⇌ 6-hydroxymethyl dihydropterin + Glycolaldehyde in the cytosol. Dihydroneopterin aldolase reversible (EC 4.1.2.25), no gene assigned.
- 6-hydroxymethyl dihydropterin + ATP → 6-hydroxymethyl-dihydropterin pyrophosphate + AMP + H+ in the cytosol. 6-hydroxymethyl-dihydropterin pyrophosphokinase (EC 2.7.6.3), encoded by WP_092015922.1.
- GTP + 3 H2O → 2,5-Diamino-6-(ribosylamino)-4-(3H)-pyrimidinone 5'-phosphate + Formate + 2 H+ + Diphosphate in the cytosol. GTP cyclohydrolase II (25drapp) (EC 3.5.4.25), encoded by WP_092013856.1.
- 2,5-Diamino-6-(ribosylamino)-4-(3H)-pyrimidinone 5'-phosphate + H+ + H2O → 5-Amino-6-(5'-phosphoribosylamino)uracil + Ammonium in the cytosol. Diaminohydroxyphosphoribosylaminopryrimidine deaminase (25drapp) (EC 3.5.4.26), encoded by WP_092008870.1 or WP_092016411.1.
- 5-Amino-6-(5'-phosphoribosylamino)uracil + H+ + NADPH → 5-Amino-6-(5'-phosphoribitylamino)uracil + NADP+ in the cytosol. 5-amino-6-(5-phosphoribosylamino)uracil reductase (EC 1.1.1.193), encoded by WP_092008870.1 or WP_092016411.1.
- 5-Amino-6-(5'-phosphoribitylamino)uracil + H2O → 4-(1-D-Ribitylamino)-5-aminouracil + Phosphate in the cytosol. Pyrimidine phosphatase (EC 3.1.3.-), no gene assigned.
- ATP + GTP → AMP + Guanosine 3'-diphosphate 5'-triphosphate + H+ in the cytosol. GTP diphosphokinase (EC 2.7.6.5), encoded by WP_092014239.1.
- Guanosine 3'-diphosphate 5'-triphosphate + H2O → H+ + Phosphate + Guanosine 3',5'-bis(diphosphate) in the cytosol. Guanosine-5'-triphosphate,3'-diphosphate diphosphatase (EC 3.6.1.40), encoded by WP_092013506.1.
- H2O + Guanosine 3',5'-bis(diphosphate) → GDP + Diphosphate in the cytosol. Guanosine-3',5'-bis(diphosphate) 3'-diphosphatase (EC 3.1.7.2), encoded by WP_092015858.1.
- 4-Amino-5-hydroxymethyl-2-methylpyrimidine + ATP → 4-Amino-2-methyl-5-phosphomethylpyrimidine + ADP + H+ in the cytosol. Hydroxymethylpyrimidine kinase (ATP) (EC 2.7.1.49), encoded by WP_092015401.1 or WP_092015968.1 or WP_092016092.1.
- H+ + 1-hydroxy-2-methyl-2-(E)-butenyl 4-diphosphate + NADH → H2O + Isopentenyl diphosphate + NAD+ in the cytosol. 1-hydroxy-2-methyl-2-(E)-butenyl 4-diphosphate reductase (ipdp) (EC 1.17.1.2), encoded by WP_092008366.1 or WP_092016470.1.
- H+ + Octanoyl-ACP (n-C8:0ACP) → Acyl carrier protein + Octanoate (protein bound) in the cytosol. Lipoyl(octanoyl) transferase, encoded by WP_092013933.1.
- [4Fe-4S] iron-sulfur cluster + 2 S-Adenosyl-L-methionine + H+ + NAD+ + Octanoate (protein bound) → [2Fe-2S] iron-sulfur cluster + 2 5'-Deoxyadenosine + 2 Fe2+ + Lipoate (protein bound) + 2 L-Methionine + NADH in the cytosol. Lipoate synthase, encoded by WP_092014003.1.
- [2Fe-2S] iron-sulfur cluster + S-Adenosyl-L-methionine + Dethiobiotin → [2Fe-1S] desulfurated iron-sulfur cluster + Biotin + 5'-Deoxyadenosine + H+ + L-Methionine in the cytosol. Biotin synthase, encoded by WP_092009622.1.
- [2Fe-1S] desulfurated iron-sulfur cluster + ATP + H2O + SufBCD scaffold complex + SufSE with bound sulfur → ADP + 5 H+ + Phosphate + SufBCD with bound [2Fe-2S] cluster + SufSE sulfur acceptor complex in the cytosol. SUF [2Fe-2S] regeneration, encoded by WP_092010225.1 and WP_092010227.1 and WP_092010229.1 and WP_092010230.1 and WP_092010236.1.
- ATP + FADH2 + 2 Fe2+ + H2O + SufBCD with bound [2Fe-2S] cluster + 2 SufSE with bound sulfur → ADP + FAD + 7 H+ + Phosphate + SufBCD with two bound [2Fe-2S] clusters + 2 SufSE sulfur acceptor complex in the cytosol. SUF [2Fe-2S] Synthesis II, no gene assigned.
- FADH2 + 2 H+ + SufBCD with two bound [2Fe-2S] clusters → FAD + SufBCD with bound [4Fe-4S] cluster in the cytosol. SUF [4Fe-4S] Reduction, encoded by WP_092010225.1 and WP_092010227.1 and WP_092010229.1.
- 4 H+ + SufBCD with bound [4Fe-4S] cluster → [4Fe-4S] iron-sulfur cluster + SufBCD scaffold complex in the cytosol. SUF [4Fe-4S] Transfer, encoded by WP_092010225.1 and WP_092010227.1 and WP_092010229.1 and WP_092010232.1.
- 2 [4Fe-4S] iron-sulfur cluster + 2 H+ + Hydrogen peroxide → 2 [3Fe-4S] damaged iron-sulfur cluster + 2 Fe3+ + 2 H2O in the cytosol. Iron-sulfur cluster damage (peroxide, spontaneous), spontaneous (no gene).
- [3Fe-4S] damaged iron-sulfur cluster + Fe2+ → [4Fe-4S] iron-sulfur cluster in the cytosol. Iron-sulfur cluster repair, encoded by WP_092010096.1.
- FADH2 + 2 Fe3+ → FAD + 2 Fe2+ + 2 H+ in the cytosol. Fe(III) reduction, encoded by WP_092010910.1.
- Fe2+ + Protoporphyrin → 2 H+ + Protoheme in the cytosol. Ferrochelatase (EC 4.99.1.1), encoded by WP_092008692.1.
- Fe2+ + Sirohydrochlorin → 3 H+ + Siroheme in the cytosol. Sirohydrochlorin ferrochelatase (EC 4.99.1.4), encoded by WP_092008732.1.
- L-Cysteine + SufSE sulfur acceptor complex → L-Alanine + SufSE with bound sulfur in the cytosol. SUF Cysteine desulfuration, encoded by WP_092010230.1 and WP_092010236.1.
- 4 H+ + SufBCD with bound [2Fe-2S] cluster → [2Fe-2S] iron-sulfur cluster + SufBCD scaffold complex in the cytosol. SUF [2Fe-2S] Transfer, encoded by WP_092010225.1 and WP_092010227.1 and WP_092010229.1 and WP_092010232.1.
- 3-Methyl-2-oxobutanoate + H2O + 5,10-Methylenetetrahydrofolate → 2-Dehydropantoate + 5,6,7,8-Tetrahydrofolate in the cytosol. 3-methyl-2-oxobutanoate hydroxymethyltransferase (EC 2.1.2.11), encoded by WP_092015919.1.
- 2-Dehydropantoate + H+ + NADPH → NADP+ + (R)-Pantoate in the cytosol. 2-dehydropantoate 2-reductase (EC 1.1.1.169), encoded by WP_092008335.1 or WP_092011279.1.
- H2O + NAD+ → AMP + 2 H+ + NMN in the cytosol. NAD diphosphatase (EC 3.6.1.9), encoded by WP_092008519.1 or WP_092015031.1.
- ATP + H+ + NMN → NAD+ + Diphosphate in the cytosol. Nicotinamide-nucleotide adenylyltransferase (EC 2.7.7.18), encoded by WP_092013912.1.
- ATP + NAD+ → ADP + H+ + NADP+ in the cytosol. NAD kinase (EC 2.7.1.23), encoded by WP_092014559.1.
- H2O + Nicotinamide → Nicotinate + Ammonium in the cytosol. Nicotinamidase (EC 3.5.1.19), encoded by WP_092010000.1.
- O-Succinylbenzoyl-CoA → CoA + 1,4-Dihydroxy-2-naphthoate in the cytosol. Naphthoate synthase (EC 4.1.3.36), encoded by WP_092013048.1 or WP_092013118.1.
- S-Adenosyl-L-methionine + NADPH + L-Tyrosine → P-Cresol + 5'-Deoxyadenosine + Dehydroglycine + H+ + L-Methionine + NADP+ in the cytosol. Tyrosine lyase (EC 4.1.99.19), encoded by WP_092015617.1.
- Coproporphyrinogen III + 2 H+ + O2 → 2 CO2 + 2 H2O + Protoporphyrinogen IX in the cytosol. Coproporphyrinogen oxidase (O2 required) (EC 1.3.3.3), encoded by WP_092012264.1.
- 1.5 O2 + Protoporphyrinogen IX → 3 H2O + Protoporphyrin in the cytosol. Protoporphyrinogen oxidase (aerobic) (EC 1.3.3.4), encoded by WP_092014060.1 or WP_092015972.1.
- 2 S-Adenosyl-L-methionine + Coproporphyrinogen III → 2 CO2 + 2 5'-Deoxyadenosine + 2 L-Methionine + Protoporphyrinogen IX in the cytosol. Oxygen Independent coproporphyrinogen-III oxidase (EC 1.3.99.22), encoded by WP_092010158.1 or WP_092016083.1.
- L-Glutamate 1-semialdehyde ⇌ 5-Amino-4-oxopentanoate in the cytosol. Glutamate-1-semialdehyde aminotransferase (EC 5.4.3.8), encoded by WP_092015965.1.
- 2 5-Amino-4-oxopentanoate → H+ + 2 H2O + Porphobilinogen in the cytosol. Porphobilinogen synthase (EC 4.2.1.24), encoded by WP_092015493.1.
- H2O + 4 Porphobilinogen → Hydroxymethylbilane + 4 Ammonium in the cytosol. Hydroxymethylbilane synthase (EC 4.3.1.8), encoded by WP_092015732.1.
- Hydroxymethylbilane → H2O + Uroporphyrinogen III in the cytosol. Uroporphyrinogen-III synthase (EC 4.2.1.75), encoded by WP_092015729.1.
- 2 S-Adenosyl-L-methionine + Uroporphyrinogen III → 2 S-Adenosyl-L-homocysteine + Dihydrosirohydrochlorin + H+ in the cytosol. Uroporphyrinogen methyltransferase (EC 2.1.1.107), encoded by WP_092008732.1 or WP_092015726.1.
- Dihydrosirohydrochlorin + NAD+ → H+ + NADH + Sirohydrochlorin in the cytosol. Sirohydrochlorin dehydrogenase (NAD) (EC 1.3.1.76), encoded by WP_092008732.1.
- 4 H+ + Uroporphyrinogen III → 4 CO2 + Coproporphyrinogen III in the cytosol. Uroporphyrinogen decarboxylase (uroporphyrinogen III) (EC 4.1.1.37), encoded by WP_092016397.1.
- L-Glutamyl-tRNA(Glu) + H+ + NADPH → L-Glutamate 1-semialdehyde + NADP+ + TRNA (Glu) in the cytosol. Glutamyl-tRNA reductase (EC 1.2.1.70), encoded by WP_092014053.1.
- ATP + L-Glutamate + TRNA (Glu) → AMP + L-Glutamyl-tRNA(Glu) + Diphosphate in the cytosol. Glutamyl-tRNA synthetase (EC 6.1.1.24), encoded by WP_092009199.1 or WP_092015934.1.

Genes: WP_092009018.1, WP_092014176.1, WP_092009157.1, WP_092009159.1, WP_092016405.1, WP_092008661.1, WP_092010771.1, WP_092009188.1, WP_092016313.1, WP_092008870.1, WP_092016411.1, WP_092015482.1, WP_092014197.1, WP_092010922.1, WP_092013503.1, WP_092009622.1, WP_092014046.1, WP_092015455.1, WP_092010702.1, WP_092013853.1, WP_092012264.1, WP_092010158.1, WP_092016083.1, WP_092016414.1, WP_092014985.1, WP_092008740.1, WP_092010512.1, WP_092013862.1, WP_092008366.1, WP_092008599.1, WP_092008640.1, WP_092013283.1, WP_092016331.1, WP_092013850.1, WP_092009520.1, WP_092008335.1, WP_092011279.1, WP_092009404.1, WP_092013859.1, WP_092010035.1, WP_092015354.1, WP_092010910.1, WP_092010676.1, WP_092008692.1, WP_092010096.1, WP_092016459.1, WP_092015965.1, WP_092010951.1, WP_092014053.1, WP_092009199.1, WP_092015934.1, WP_092008571.1, WP_092008359.1, WP_092011514.1, WP_092011551.1, WP_092013856.1, WP_092013506.1, WP_092014239.1, WP_092015452.1, WP_092012335.1, WP_092015732.1, WP_092015401.1, WP_092015968.1, WP_092016092.1, WP_092015922.1, WP_092008481.1, WP_092016470.1, WP_092013933.1, WP_092014003.1, WP_092008306.1, WP_092008305.1, WP_092010925.1, WP_092015919.1, WP_092010919.1, WP_092013500.1, WP_092014063.1, WP_092008519.1, WP_092015031.1, WP_092014559.1, WP_092013912.1, WP_092010000.1, WP_092008331.1, WP_092013048.1, WP_092013118.1, WP_092016437.1, WP_092008362.1, WP_092010913.1, WP_092010777.1, WP_092015916.1, WP_092009653.1, WP_092012583.1, WP_092014227.1, WP_092015604.1, WP_092009051.1, WP_092016599.1, WP_092015493.1, WP_092015521.1, WP_092015858.1, WP_092014060.1, WP_092015972.1, WP_092015501.1, WP_092008907.1, WP_092009249.1, WP_092016416.1, WP_092010225.1, WP_092010227.1, WP_092010229.1, WP_092010230.1, WP_092010236.1, WP_092010232.1, WP_092012665.1, WP_092008732.1, WP_092016422.1, WP_092015331.1, WP_092015617.1, WP_092013323.1, WP_092015726.1, WP_092015729.1, WP_092016397.1

Subsystem: Cofactor and Prosthetic Group Biosynthesis